Organism: Tribonema minus. Proteins placed by automatic annotation (unreviewed entries).

Sub-pathway: myo-inositol from D-glucose 6-phosphate
Step 1 of 2: inositol-3-phosphate synthase (EC 5.5.1.4). Genes: JKP88DRAFT_317997 (A0A835YXL3), JKP88DRAFT_271083 (A0A836C7R3)
  D-glucose 6-phosphate = 1D-myo-inositol 3-phosphate [RHEA:10716]
Step 2 of 2: inositol-phosphate phosphatase (EC 3.1.3.25). Genes: JKP88DRAFT_85562 (A0A835YVI1), JKP88DRAFT_186342 (A0A835YX17)
  a myo-inositol phosphate + H2O = myo-inositol + phosphate [RHEA:24056]

Pathway: myo-inositol biosynthesis (polyol metabolism) in Tribonema minus.
